Reactions with no subsystem in Tessaracoccus flavus RP1T
Subsystem of EMBL GEMs Tessaracoccus flavus RP1T, a genome-scale metabolic model of Tessaracoccus flavus RP1T. It holds 15 reactions and 5 genes.

reaction | equation | compartment | EC | gene rule | PMID
NAD(P)H-flavin oxidoreductase | Reduced FMN + NADP+ => FMN + H+ + NADPH | cytosol | 1.5.1.39 | - | -
3 hydroxyacyl CoA dehydrogenase  acetoacetyl CoA | Acetoacetyl-CoA + H+ + NADH <=> NAD+ + S 3 Hydroxybutyryl CoA | cytosol | - | - | -
3 hydroxyacyl CoA dehydratase  3 hydroxybutanoyl CoA | S 3 Hydroxybutyryl CoA <=> Crotonoyl-CoA + H2O | cytosol | - | - | -
2-hydroxyhepta-2,4-diene-1,7-dioate isomerase | 2-Hydroxyhepta-2-4-dienedioate <=> 2-Oxohept-3-ene-1,7-dioate | cytosol | - | - | -
Acetohydroxy acid isomeroreductase | (S)-2-Acetolactate + H+ + NADPH => (R)-2,3-Dihydroxy-3-methylbutanoate + NADP+ | cytosol | 1.1.1.86 | WP_077342118.1 | -
3-ketoacyl-CoA thiolase | 3-Oxohexanoyl-CoA + CoA => Acetyl-CoA + Butanoyl-CoA | cytosol | 2.3.1.9 | WP_077340050.1 | -
3-ketoacyl-CoA thiolase | 3-Oxooctanoyl-CoA + CoA => Acetyl-CoA + Hexanoyl-CoA (n-C6:0CoA) | cytosol | 2.3.1.9 | WP_077340050.1 | -
3-ketoacyl-CoA thiolase | 3-Oxodecanoyl-CoA + CoA => Acetyl-CoA + Octanoyl-CoA (n-C8:0CoA) | cytosol | 2.3.1.9 | WP_077340050.1 | -
3-ketoacyl-CoA thiolase | 3-Oxododecanoyl-CoA + CoA => Acetyl-CoA + Decanoyl-CoA (n-C10:0CoA) | cytosol | 2.3.1.9 | WP_077340050.1 | -
3-ketoacyl-CoA thiolase | 3-Oxotetradecanoyl-CoA + CoA => Acetyl-CoA + Dodecanoyl-CoA (n-C12:0CoA) | cytosol | 2.3.1.9 | WP_077340050.1 | -
3-ketoacyl-CoA thiolase | 3-Oxohexadecanoyl-CoA + CoA => Acetyl-CoA + Tetradecanoyl-CoA (n-C14:0CoA) | cytosol | 2.3.1.9 | WP_077340050.1 | -
Nicotinate phosphoribosyltransferase | Nicotinate D-ribonucleotide + Diphosphate <=> H+ + Nicotinate + 5-Phospho-alpha-D-ribose 1-diphosphate | cytosol | - | WP_077342614.1 | -
Phosphoglycerate kinase | 3-Phospho-D-glyceroyl phosphate + ADP <=> 3-Phospho-D-glycerate + ATP | cytosol | - | WP_077340947.1 | -
Phosphoglycerate mutase | 3-Phospho-D-glycerate <=> D-Glycerate 2-phosphate | cytosol | 5.4.2.12 | WP_077341125.1 | -
Biomass reaction | 0.000215957 10-Formyltetrahydrofolate + 0.497466 L-Alanine + 0.000215957 S-Adenosyl-L-methionine + 0.286451 L-Arginine + 0.233442 L-Asparagine + 0.233442 L-Aspartate + 52.4155 ATP + 0.00504062 Calcium + 0.00504062 Chloride + 0.000557809 CoA + 9.68419e-05 Co2+ + 0.129292 CTP + 0.000686609 Cu2+ + 0.0886878 L-Cysteine + 0.0253397 DATP + 0.0261638 DCTP + 0.0261638 DGTP + 0.0253397 DTTP + 0.000215957 FAD + 0.00650293 Fe2+ + 0.00756142 Fe3+ + 0.254849 L-Glutamine + 0.254849 L-Glutamate + 0.59329 Glycine + 0.208303 GTP + 47.0666 H2O + 0.0917461 L-Histidine + 0.281354 L-Isoleucine + 0.189029 Potassium + 0.436303 L-Leucine + 0.332324 L-Lysine + 0.148832 L-Methionine + 0.00840103 Magnesium + 0.000215957 5,10-Methylenetetrahydrofolate + 0.000669178 Mn2+ + 9.68419e-05 Menaquinol 8 + 0.00177318 NAD+ + 0.000432883 NADP+ + 0.179414 L-Phenylalanine + 0.214074 L-Proline + 0.000215957 Pyridoxal 5'-phosphate + 0.000215957 Riboflavin + 0.208977 L-Serine + 0.004201 Sulfate + 0.000215957 5,6,7,8-Tetrahydrofolate + 0.000215957 Thiamine diphosphate + 0.245675 L-Threonine + 0.0550478 L-Tryptophan + 0.133541 L-Tyrosine + 0.0968419 Undecaprenyl-diphospho-N-acetylmuramoyl-(N-acetylglucosamine)-L-ala-D-glu-meso-2,6-diaminopimeloyl-D-ala-D-ala + 0.139553 UTP + 0.409798 L-Valine + 0.000330231 Zinc => 52.2462 ADP + 52.2462 H+ + 52.242 Phosphate + 0.749462 Diphosphate | cytosol | - | - | -

Genes: WP_077342118.1, WP_077340050.1, WP_077342614.1, WP_077340947.1, WP_077341125.1